Organism: Psophia crepitans. Proteins placed by automatic annotation (unreviewed entries).

Sub-pathway: CTP from UDP
Step 2 of 2: CTP synthase (glutamine hydrolyzing) (EC 6.3.4.2). Genes: Ctps1 (PSOCRE_R12961, A0A7K9X810), Ctps2 (PSOCRE_R10190, A0A7K9Y0W3)
  UTP + L-glutamine + ATP + H2O = CTP + L-glutamate + ADP + phosphate + 2 H(+) [RHEA:26426]

Pathway: CTP biosynthesis via de novo pathway (pyrimidine metabolism) in Psophia crepitans.
